EMBL GEMs Gordonia effusa NBRC 100432: Glycerophospholipid metabolism
Organism: Gordonia effusa NBRC 100432
82 reactions and 20 genes.
The model file names no subsystems; reactions are grouped by the subsystem or pathway that their identifiers have in BiGG, VMH, KEGG or MetaCyc, so a group may be only a fragment of its pathway.

1. 2-acyl-glycerophospho-ethanolamine acyltransferase (n-C14:0) (2AGPEAT140)
   2-Acyl-sn-glycero-3-phosphoethanolamine (n-C14:0) + ATP + Tetradecanoate (n-C14:0) → AMP + Phosphatidylethanolamine (ditetradecanoyl, n-C14:0) + Diphosphate  (cytosol)
   Genes: WP_083837395.1

2. 2-acyl-glycerophospho-glycerol acyltransferase (n-C14:0) (2AGPGAT140)
   2-Acyl-sn-glycero-3-phosphoglycerol (n-C14:0) + ATP + Tetradecanoate (n-C14:0) → AMP + Phosphatidylglycerol (ditetradecanoyl, n-C14:0) + Diphosphate  (cytosol)
   Genes: WP_083837395.1

3. Acyl-(acyl carrier protein):phosphate acyltransferase (C14:1) (ACPPAT141)
   H+ + Phosphate + Cis-tetradec-7-enoyl-[acyl-carrier protein] (n-C14:1) → Acyl carrier protein + Tetradecanoyl-phosphate (n-C14:1)  (cytosol)

4. Acylphosphatase (C14:1) (APH141)
   H2O + Tetradecanoyl-phosphate (n-C14:1) → 2 H+ + Phosphate + Tetradecenoate (n-C14:1)  (cytosol)
   Genes: WP_007317412.1

5. 2-acyl-glycerophospho-ethanolamine acyltransferase (n-C14:1) (2AGPEAT141)
   2-Acyl-sn-glycero-3-phosphoethanolamine (n-C14:1) + ATP + Tetradecenoate (n-C14:1) → AMP + Phosphatidylethanolamine (ditetradec-7-enoyl, n-C14:1) + Diphosphate  (cytosol)
   Genes: WP_083837395.1

6. 2-acyl-glycerophospho-glycerol acyltransferase (n-C14:1) (2AGPGAT141)
   2-Acyl-sn-glycero-3-phosphoglycerol (n-C14:1) + ATP + Tetradecenoate (n-C14:1) → AMP + Phosphatidylglycerol (ditetradec-7-enoyl, n-C14:1) + Diphosphate  (cytosol)
   Genes: WP_083837395.1

7. Acyl-(acyl carrier protein):phosphate acyltransferase (C16:1) (ACPPAT161)
   H+ + Cis-hexadec-9-enoyl-[acyl-carrier protein] (n-C16:1) + Phosphate → Acyl carrier protein + Hexadecanoyl-phosphate (n-C16:1)  (cytosol)

8. Acylphosphatase (C16:1) (APH161)
   H2O + Hexadecanoyl-phosphate (n-C16:1) → 2 H+ + Hexadecenoate (n-C16:1) + Phosphate  (cytosol)
   Genes: WP_007317412.1

9. 2-acyl-glycerophospho-ethanolamine acyltransferase (n-C16:1) (2AGPEAT161)
   2-Acyl-sn-glycero-3-phosphoethanolamine (n-C16:1) + ATP + Hexadecenoate (n-C16:1) → AMP + Phosphatidylethanolamine (dihexadec-9enoyl, n-C16:1) + Diphosphate  (cytosol)
   Genes: WP_083837395.1

10. 2-acyl-glycerophospho-glycerol acyltransferase (n-C16:1) (2AGPGAT161)
   2-Acyl-sn-glycero-3-phosphoglycerol (n-C16:1) + ATP + Hexadecenoate (n-C16:1) → AMP + Phosphatidylglycerol (dihexadec-9-enoyl, n-C16:1) + Diphosphate  (cytosol)
   Genes: WP_083837395.1

11. Aldose reductase (acetol) (ALR4x)
   Acetol + H+ + NADH → (R)-Propane-1,2-diol + NAD+  (cytosol)

12. Diacylglycerol kinase (n-C18:0) (DAGK180)
   1,2-Diacyl-sn-glycerol (dioctadecanoyl, n-C18:0) + ATP → ADP + H+ + 1,2-dioctadecanoyl-sn-glycerol 3-phosphate  (cytosol)
   Genes: WP_007316594.1

13. CDP-diacylglycerol synthetase (n-C18:0) (DASYN180), EC 2.7.7.41
   CTP + H+ + 1,2-dioctadecanoyl-sn-glycerol 3-phosphate → CDP-1,2-dioctadecanoylglycerol + Diphosphate  (cytosol)
   Genes: WP_040525127.1

14. Phosphatidylserine syntase (n-C18:0) (PSSA180), EC 2.7.8.8
   CDP-1,2-dioctadecanoylglycerol + L-Serine → CMP + H+ + Phosphatidylserine (dioctadecanoyl, n-C18:0)  (cytosol)
   Genes: WP_007316918.1

15. Phosphatidylserine decarboxylase (n-C18:0) (PSD180), EC 4.1.1.65
   H+ + Phosphatidylserine (dioctadecanoyl, n-C18:0) → CO2 + Phosphatidylethanolamine (dioctadecanoyl, n-C18:0)  (cytosol)
   Genes: WP_007316917.1

16. Lysophospholipase L2 (2-acylglycerophosphotidate, n-C12:0) (LPLIPAL2A120), EC 3.1.1.5
   2-dodecanoyl-sn-glycerol 3-phosphate + H2O → Dodecanoate (n-C12:0) + Glycerol 3-phosphate + 2 H+  (cytosol)

17. 2-acyl-glycerophospho-ethanolamine acyltransferase (n-C12:0) (2AGPEAT120)
   2-Acyl-sn-glycero-3-phosphoethanolamine (n-C12:0) + ATP + Dodecanoate (n-C12:0) → AMP + Phosphatidylethanolamine (didodecanoyl, n-C12:0) + Diphosphate  (cytosol)
   Genes: WP_083837395.1

18. 2-acyl-glycerophospho-glycerol acyltransferase (n-C12:0) (2AGPGAT120)
   2-Acyl-sn-glycero-3-phosphoglycerol (n-C12:0) + ATP + Dodecanoate (n-C12:0) → AMP + Phosphatidylglycerol (didodecanoyl, n-C12:0) + Diphosphate  (cytosol)
   Genes: WP_083837395.1

19. Glycerol-3-phosphate acyltransferase (C12:0) (G3PAT120), EC 2.3.1.15
   Dodecanoyl-ACP (n-C12:0ACP) + Glycerol 3-phosphate → 1-dodecanoyl-sn-glycerol 3-phosphate + Acyl carrier protein  (cytosol)

20. 1-tetradecanoyl-sn-glycerol 3-phosphate O-acyltransferase (n-C12:0) (AGPAT120), EC 2.3.1.51
   1-dodecanoyl-sn-glycerol 3-phosphate + Dodecanoyl-ACP (n-C12:0ACP) → Acyl carrier protein + 1,2-didodecanoyl-sn-glycerol 3-phosphate  (cytosol)
   Genes: WP_083837395.1

21. CDP-diacylglycerol synthetase (n-C12:0) (DASYN120), EC 2.7.7.41
   CTP + H+ + 1,2-didodecanoyl-sn-glycerol 3-phosphate → CDP-1,2-didodecanoylglycerol + Diphosphate  (cytosol)
   Genes: WP_040525127.1

22. CDP-Diacylglycerol pyrophostatase (n-C12:0) (CDAPPA120), EC 3.6.1.26
   CDP-1,2-didodecanoylglycerol + H2O → CMP + 2 H+ + 1,2-didodecanoyl-sn-glycerol 3-phosphate  (cytosol)

23. Phosphatidate phosphatase (n-C12:0) (PAPA120)
   H2O + 1,2-didodecanoyl-sn-glycerol 3-phosphate → 1,2-Diacyl-sn-glycerol (didodecanoyl, n-C12:0) + Phosphate  (cytosol)

24. Diacylglycerol kinase (n-C12:0) (DAGK120)
   1,2-Diacyl-sn-glycerol (didodecanoyl, n-C12:0) + ATP → ADP + H+ + 1,2-didodecanoyl-sn-glycerol 3-phosphate  (cytosol)
   Genes: WP_007316594.1

25. Glycerol-3-phosphate acyltransferase (C16:0) (G3PAT160), EC 2.3.1.15
   Glycerol 3-phosphate + Palmitoyl-ACP (n-C16:0ACP) → 1-hexadecanoyl-sn-glycerol 3-phosphate + Acyl carrier protein  (cytosol)

26. 1-hexadecanoyl-sn-glycerol 3-phosphate O-acyltransferase (n-C16:0) (AGPAT160), EC 2.3.1.51
   1-hexadecanoyl-sn-glycerol 3-phosphate + Palmitoyl-ACP (n-C16:0ACP) → Acyl carrier protein + 1,2-dihexadecanoyl-sn-glycerol 3-phosphate  (cytosol)
   Genes: WP_040524671.1 or WP_040525201.1 or WP_083837395.1

27. CDP-diacylglycerol synthetase (n-C16:0) (DASYN160), EC 2.7.7.41
   CTP + H+ + 1,2-dihexadecanoyl-sn-glycerol 3-phosphate → CDP-1,2-dihexadecanoylglycerol + Diphosphate  (cytosol)
   Genes: WP_007317872.1 or WP_040525127.1

28. CDPPT160
   CDP-1,2-dihexadecanoylglycerol + Myo-Inositol → CMP + H+ + Phosphatidyl 1D myo inositol  (cytosol)
   Genes: WP_007317617.1

29. Phosphatidylglycerol synthase (n-C16:0) (PGSA160), EC 2.7.8.5
   CDP-1,2-dihexadecanoylglycerol + Glycerol 3-phosphate → CMP + H+ + Phosphatidylglycerophosphate (dihexadecanoyl, n-C16:0)  (cytosol)
   Genes: WP_040525112.1 or WP_050949959.1

30. Phosphatidylserine syntase (n-C16:0) (PSSA160), EC 2.7.8.8
   CDP-1,2-dihexadecanoylglycerol + L-Serine → CMP + H+ + Phosphatidylserine (dihexadecanoyl, n-C16:0)  (cytosol)
   Genes: WP_007316918.1

31. Phosphatidylserine decarboxylase (n-C16:0) (PSD160), EC 4.1.1.65
   H+ + Phosphatidylserine (dihexadecanoyl, n-C16:0) → CO2 + Phosphatidylethanolamine (dihexadecanoyl, n-C16:0)  (cytosol)
   Genes: WP_007316917.1

32. Phosphatidate phosphatase (n-C16:0) (PAPA160), EC 3.1.3.4
   H2O + 1,2-dihexadecanoyl-sn-glycerol 3-phosphate → 1,2-Diacyl-sn-glycerol (dihexadecanoyl, n-C16:0) + Phosphate  (cytosol)
   Genes: WP_040525701.1

33. Diacylglycerol kinase (n-C16:0) (DAGK160), EC 2.7.1.107
   1,2-Diacyl-sn-glycerol (dihexadecanoyl, n-C16:0) + ATP → ADP + H+ + 1,2-dihexadecanoyl-sn-glycerol 3-phosphate  (cytosol)
   Genes: WP_007316594.1 or WP_007317202.1

34. Glycerol-3-phosphate acyltransferase (C18:0) (G3PAT180), EC 2.3.1.15
   Glycerol 3-phosphate + Octadecanoyl-ACP (n-C18:0ACP) → 1-octadecanoyl-sn-glycerol 3-phosphate + Acyl carrier protein  (cytosol)

35. 1-octadecanoyl-sn-glycerol 3-phosphate O-acyltransferase (n-C18:0) (AGPAT180), EC 2.3.1.51
   1-octadecanoyl-sn-glycerol 3-phosphate + Octadecanoyl-ACP (n-C18:0ACP) → Acyl carrier protein + 1,2-dioctadecanoyl-sn-glycerol 3-phosphate  (cytosol)
   Genes: WP_040524671.1 or WP_083837395.1

36. Glycerol-3-phosphate acyltransferase (C18:1) (G3PAT181), EC 2.3.1.15
   Glycerol 3-phosphate + Cis-octadec-11-enoyl-[acyl-carrier protein] (n-C18:1) → 1-octadec-11-enoyl-sn-glycerol 3-phosphate + Acyl carrier protein  (cytosol)

37. 1-octadec-7-enoyl-sn-glycerol 3-phosphate O-acyltransferase (n-C18:1) (AGPAT181), EC 2.3.1.51
   1-octadec-11-enoyl-sn-glycerol 3-phosphate + Cis-octadec-11-enoyl-[acyl-carrier protein] (n-C18:1) → Acyl carrier protein + 1,2-dioctadec-11-enoyl-sn-glycerol 3-phosphate  (cytosol)
   Genes: WP_040524671.1 or WP_083837395.1

38. CDP-diacylglycerol synthetase (n-C18:1) (DASYN181), EC 2.7.7.41
   CTP + H+ + 1,2-dioctadec-11-enoyl-sn-glycerol 3-phosphate → CDP-1,2-dioctadec-11-enoylglycerol + Diphosphate  (cytosol)
   Genes: WP_040525127.1

39. CDP-Diacylglycerol pyrophostatase (n-C18:1) (CDAPPA181), EC 3.6.1.26
   CDP-1,2-dioctadec-11-enoylglycerol + H2O → CMP + 2 H+ + 1,2-dioctadec-11-enoyl-sn-glycerol 3-phosphate  (cytosol)

40. Phosphatidate phosphatase (n-C18:1) (PAPA181)
   H2O + 1,2-dioctadec-11-enoyl-sn-glycerol 3-phosphate → 1,2-Diacyl-sn-glycerol (dioctadec-11-enoyl, n-C18:1) + Phosphate  (cytosol)

41. Diacylglycerol kinase (n-C18:1) (DAGK181)
   1,2-Diacyl-sn-glycerol (dioctadec-11-enoyl, n-C18:1) + ATP → ADP + H+ + 1,2-dioctadec-11-enoyl-sn-glycerol 3-phosphate  (cytosol)
   Genes: WP_007316594.1

42. Glycerol-3-phosphate dehydrogenase (NAD) (G3PD1), EC 1.1.1.94
   Glycerol 3-phosphate + NAD+ ⇌ Dihydroxyacetone phosphate + H+ + NADH  (cytosol)
   Genes: WP_007316597.1 or WP_007317981.1 or WP_040524845.1

43. Lysophospholipase L2 (2-acylglycerophosphotidate, n-C16:0) (LPLIPAL2A160), EC 3.1.1.5
   2-hexadecanoyl-sn-glycerol 3-phosphate + H2O → Glycerol 3-phosphate + 2 H+ + Hexadecanoate (n-C16:0)  (cytosol)

44. 2-acyl-glycerophospho-ethanolamine acyltransferase (n-C16:0) (2AGPEAT160), EC 2.3.1.40
   2-Acyl-sn-glycero-3-phosphoethanolamine (n-C16:0) + ATP + Hexadecanoate (n-C16:0) → AMP + Phosphatidylethanolamine (dihexadecanoyl, n-C16:0) + Diphosphate  (cytosol)
   Genes: WP_083837395.1

45. 2-acyl-glycerophospho-glycerol acyltransferase (n-C16:0) (2AGPGAT160)
   2-Acyl-sn-glycero-3-phosphoglycerol (n-C16:0) + ATP + Hexadecanoate (n-C16:0) → AMP + Phosphatidylglycerol (dihexadecanoyl, n-C16:0) + Diphosphate  (cytosol)
   Genes: WP_083837395.1

46. Lysophospholipase L2 (2-acylglycerophosphotidate, n-C18:1) (LPLIPAL2A181)
   2-octadec-11-enoyl-sn-glycerol 3-phosphate + H2O → Glycerol 3-phosphate + 2 H+ + Octadecenoate (n-C18:1)  (cytosol)

47. 2-acyl-glycerophospho-ethanolamine acyltransferase (n-C18:1) (2AGPEAT181)
   2-Acyl-sn-glycero-3-phosphoethanolamine (n-C18:1) + ATP + Octadecenoate (n-C18:1) → AMP + Phosphatidylethanolamine (dioctadec-11-enoyl, n-C18:1) + Diphosphate  (cytosol)
   Genes: WP_083837395.1

48. 2-acyl-glycerophospho-glycerol acyltransferase (n-C18:1) (2AGPGAT181)
   2-Acyl-sn-glycero-3-phosphoglycerol (n-C18:1) + ATP + Octadecenoate (n-C18:1) → AMP + Phosphatidylglycerol (dioctadec-11-enoyl, n-C18:1) + Diphosphate  (cytosol)
   Genes: WP_083837395.1

49. Lysophospholipase L2 (2-acylglycerophosphoethanolamine, n-C16:0) (LPLIPAL2E160), EC 3.1.1.5
   2-Acyl-sn-glycero-3-phosphoethanolamine (n-C16:0) + H2O → Sn-Glycero-3-phosphoethanolamine + H+ + Hexadecanoate (n-C16:0)  (cytosol)
   Genes: WP_007318971.1

50. Glycerophosphodiester phosphodiesterase (Glycerophosphoethanolamine) (GPDDA2), EC 3.1.4.46
   Sn-Glycero-3-phosphoethanolamine + H2O → Ethanolamine + Glycerol 3-phosphate + H+  (cytosol)
   Genes: WP_007316170.1 or WP_007317689.1

51. Lysophospholipase L2 (2-acylglycerophosphoethanolamine, n-C18:0) (LPLIPAL2E180), EC 3.1.1.5
   2-Acyl-sn-glycero-3-phosphoethanolamine (n-C18:0) + H2O → Sn-Glycero-3-phosphoethanolamine + H+ + Octadecanoate (n-C18:0)  (cytosol)
   Genes: WP_007318971.1

52. 2-acyl-glycerophospho-ethanolamine acyltransferase (n-C18:0) (2AGPEAT180), EC 2.3.1.40
   2-Acyl-sn-glycero-3-phosphoethanolamine (n-C18:0) + ATP + Octadecanoate (n-C18:0) → AMP + Phosphatidylethanolamine (dioctadecanoyl, n-C18:0) + Diphosphate  (cytosol)
   Genes: WP_083837395.1

53. 2-acyl-glycerophospho-glycerol acyltransferase (n-C18:0) (2AGPGAT180)
   2-Acyl-sn-glycero-3-phosphoglycerol (n-C18:0) + ATP + Octadecanoate (n-C18:0) → AMP + Phosphatidylglycerol (dioctadecanoyl, n-C18:0) + Diphosphate  (cytosol)
   Genes: WP_083837395.1

54. Lysophospholipase L2 (2-acylglycerophosphoglycerol, n-C16:0) (LPLIPAL2G160)
   2-Acyl-sn-glycero-3-phosphoglycerol (n-C16:0) + H2O → Glycerophosphoglycerol + H+ + Hexadecanoate (n-C16:0)  (cytosol)

55. Glycerophosphodiester phosphodiesterase (Glycerophosphoglycerol) (GPDDA4), EC 3.1.4.46
   Glycerophosphoglycerol + H2O → Glycerol + Glycerol 3-phosphate + H+  (cytosol)

56. Phosphatidate phosphatase (periplasmic, n-C18:0) (PAPA180pp)
   H2O + 1,2-dioctadecanoyl-sn-glycerol 3-phosphate → 1,2-Diacyl-sn-glycerol (dioctadecanoyl, n-C18:0) + Phosphate  (periplasm)

57. Phosphatidylglycerol phosphate phosphatase (periplasm, n-C16:0) (PGPP160pp), EC 3.1.3.27
   H2O + Phosphatidylglycerophosphate (dihexadecanoyl, n-C16:0) → Phosphatidylglycerol (dihexadecanoyl, n-C16:0) + Phosphate  (periplasm)

58. Phospholipase A1 (phosphatidylglycerol, n-C16:0) (periplasm) (PLIPA1G160pp)
   H2O + Phosphatidylglycerol (dihexadecanoyl, n-C16:0) → 2-Acyl-sn-glycero-3-phosphoglycerol (n-C16:0) + H+ + Hexadecanoate (n-C16:0)  (periplasm)

59. Phospholipase A1 (phosphatidate, n-C12:0) (periplasm) (PLIPA1A120pp), EC 3.1.1.32
   H2O + 1,2-didodecanoyl-sn-glycerol 3-phosphate → 2-dodecanoyl-sn-glycerol 3-phosphate + Dodecanoate (n-C12:0)  (periplasm)

60. Phospholipase A1 (phosphatidate, n-C16:0) (periplasm) (PLIPA1A160pp), EC 3.1.1.32
   H2O + 1,2-dihexadecanoyl-sn-glycerol 3-phosphate → 2-hexadecanoyl-sn-glycerol 3-phosphate + Hexadecanoate (n-C16:0)  (periplasm)

61. Phospholipase A1 (phosphatidate, n-C18:1) (periplasm) (PLIPA1A181pp)
   H2O + 1,2-dioctadec-11-enoyl-sn-glycerol 3-phosphate → 2-octadec-11-enoyl-sn-glycerol 3-phosphate + Octadecenoate (n-C18:1)  (periplasm)

62. Phospholipase A1 (phosphatidylethanolamine, n-C12:0) (periplasm) (PLIPA1E120pp)
   H2O + Phosphatidylethanolamine (didodecanoyl, n-C12:0) → 2-Acyl-sn-glycero-3-phosphoethanolamine (n-C12:0) + Dodecanoate (n-C12:0) + H+  (periplasm)

63. Phospholipase A1 (phosphatidylethanolamine, n-C14:0) (periplasm) (PLIPA1E140pp)
   H2O + Phosphatidylethanolamine (ditetradecanoyl, n-C14:0) → 2-Acyl-sn-glycero-3-phosphoethanolamine (n-C14:0) + H+ + Tetradecanoate (n-C14:0)  (periplasm)

64. Phospholipase A1 (phosphatidylethanolamine, n-C14:1) (periplasm) (PLIPA1E141pp)
   H2O + Phosphatidylethanolamine (ditetradec-7-enoyl, n-C14:1) → 2-Acyl-sn-glycero-3-phosphoethanolamine (n-C14:1) + H+ + Tetradecenoate (n-C14:1)  (periplasm)

65. Phospholipase A1 (phosphatidylethanolamine, n-C16:0) (periplasm) (PLIPA1E160pp), EC 3.1.1.32
   H2O + Phosphatidylethanolamine (dihexadecanoyl, n-C16:0) → 2-Acyl-sn-glycero-3-phosphoethanolamine (n-C16:0) + H+ + Hexadecanoate (n-C16:0)  (periplasm)

66. Phospholipase A1 (phosphatidylethanolamine, n-C16:1) (periplasm) (PLIPA1E161pp)
   H2O + Phosphatidylethanolamine (dihexadec-9enoyl, n-C16:1) → 2-Acyl-sn-glycero-3-phosphoethanolamine (n-C16:1) + H+ + Hexadecenoate (n-C16:1)  (periplasm)

67. Phospholipase A1 (phosphatidylethanolamine, n-C18:0) (periplasm) (PLIPA1E180pp), EC 3.1.1.32
   H2O + Phosphatidylethanolamine (dioctadecanoyl, n-C18:0) → 2-Acyl-sn-glycero-3-phosphoethanolamine (n-C18:0) + H+ + Octadecanoate (n-C18:0)  (periplasm)

68. Phospholipase A1 (phosphatidylethanolamine, n-C18:1) (periplasm) (PLIPA1E181pp)
   H2O + Phosphatidylethanolamine (dioctadec-11-enoyl, n-C18:1) → 2-Acyl-sn-glycero-3-phosphoethanolamine (n-C18:1) + H+ + Octadecenoate (n-C18:1)  (periplasm)

69. Phospholipase A1 (phosphatidylglycerol, n-C12:0) (periplasm) (PLIPA1G120pp)
   H2O + Phosphatidylglycerol (didodecanoyl, n-C12:0) → 2-Acyl-sn-glycero-3-phosphoglycerol (n-C12:0) + Dodecanoate (n-C12:0) + H+  (periplasm)

70. Phospholipase A1 (phosphatidylglycerol, n-C14:0) (periplasm) (PLIPA1G140pp)
   H2O + Phosphatidylglycerol (ditetradecanoyl, n-C14:0) → 2-Acyl-sn-glycero-3-phosphoglycerol (n-C14:0) + H+ + Tetradecanoate (n-C14:0)  (periplasm)

71. Phospholipase A1 (phosphatidylglycerol, n-C14:1) (periplasm) (PLIPA1G141pp)
   H2O + Phosphatidylglycerol (ditetradec-7-enoyl, n-C14:1) → 2-Acyl-sn-glycero-3-phosphoglycerol (n-C14:1) + H+ + Tetradecenoate (n-C14:1)  (periplasm)

72. Phospholipase A1 (phosphatidylglycerol, n-C16:1) (periplasm) (PLIPA1G161pp)
   H2O + Phosphatidylglycerol (dihexadec-9-enoyl, n-C16:1) → 2-Acyl-sn-glycero-3-phosphoglycerol (n-C16:1) + H+ + Hexadecenoate (n-C16:1)  (periplasm)

73. Phospholipase A1 (phosphatidylglycerol, n-C18:0) (periplasm) (PLIPA1G180pp)
   H2O + Phosphatidylglycerol (dioctadecanoyl, n-C18:0) → 2-Acyl-sn-glycero-3-phosphoglycerol (n-C18:0) + H+ + Octadecanoate (n-C18:0)  (periplasm)

74. Phospholipase A1 (phosphatidylglycerol, n-C18:1) (periplasm) (PLIPA1G181pp)
   H2O + Phosphatidylglycerol (dioctadec-11-enoyl, n-C18:1) → 2-Acyl-sn-glycero-3-phosphoglycerol (n-C18:1) + H+ + Octadecenoate (n-C18:1)  (periplasm)

75. CDP-Diacylglycerol pyrophostatase (C16:0, C19:0) (CDAPPA160190)
   H2O + Cdp diacylglycerol (C16:0, C19:0) → CMP + 2 H+ + 1,2-sn-glycerol 3-phosphate  (cytosol)

76. CDP-diacylglycerol synthetase (C16:0, C19:0) (DASYN160190)
   CTP + H+ + 1,2-sn-glycerol 3-phosphate → Diphosphate + Cdp diacylglycerol (C16:0, C19:0)  (cytosol)
   Genes: WP_007317872.1

77. CDAPPA190
   H2O + Cdp diacylglycerol (C19:0, C19:0) → CMP + 2 H+ + 1,2-sn-glycerol 3-phosphate  (cytosol)

78. DASYN190190
   CTP + H+ + 1,2-sn-glycerol 3-phosphate → Diphosphate + Cdp diacylglycerol (C19:0, C19:0)  (cytosol)
   Genes: WP_007317872.1

79. Diacylglycerol kinase (n-C14:0) (DAGK140)
   1,2-Diacyl-sn-glycerol (ditetradecanoyl, n-C14:0) + ATP → ADP + H+ + 1,2-ditetradecanoyl-sn-glycerol 3-phosphate  (cytosol)
   Genes: WP_007316594.1

80. Phosphatidate phosphatase (n-C14:0) (PAPA140)
   H2O + 1,2-ditetradecanoyl-sn-glycerol 3-phosphate → 1,2-Diacyl-sn-glycerol (ditetradecanoyl, n-C14:0) + Phosphate  (cytosol)

81. Diacylglycerol kinase (n-C14:1) (DAGK141)
   1,2-Diacyl-sn-glycerol (ditetradec-7-enoyl, n-C14:1) + ATP → ADP + H+ + 1,2-ditetradec-7-enoyl-sn-glycerol 3-phosphate  (cytosol)
   Genes: WP_007316594.1

82. Phosphatidate phosphatase (n-C14:1) (PAPA141)
   H2O + 1,2-ditetradec-7-enoyl-sn-glycerol 3-phosphate → 1,2-Diacyl-sn-glycerol (ditetradec-7-enoyl, n-C14:1) + Phosphate  (cytosol)